# Ascorbate and aldarate metabolism - Tuwongella immobilis
KEGG pathway tim00053
Organism: Tuwongella immobilis (Prokaryotes > Bacteria > Planctomycetota > Tuwongella)
Genes are placed on KEGG's reference pathway by orthology. The organism may not use every step.
Only part of this genome's gene assignments is listed here.
Class: Metabolism > Carbohydrate metabolism

[Reactions]
* L-Gulonate <=> L-Gulono-1,4-lactone. L-Gulono-1,4-lactone + H2O <=> L-Gulonate (R02933, EC 3.1.1.17). Catalysed by gluconolactonase: GMBLW1_20020, GMBLW1_27150, GMBLW1_42650, GMBLW1_51740.
* L-Ribulose 5-phosphate <=> D-Xylulose 5-phosphate (R05850, EC 5.1.3.4). Catalysed by L-ribulose-5-phosphate 4-epimerase: GMBLW1_01640.
* D-Glucuronolactone <=> D-Glucarate. D-Glucuronolactone + NAD+ + 2 H2O <=> D-Glucarate + NADH + H+ (R02957, EC 1.2.1.3). Catalysed by aldehyde dehydrogenase (NAD+): GMBLW1_46470.
* 2,5-Dioxopentanoate <=> 2-Oxoglutarate. 2,5-Dioxopentanoate + NADP+ + H2O <=> 2-Oxoglutarate + NADPH + H+ (R00264, EC 1.2.1.3). Catalysed by aldehyde dehydrogenase (NAD+): GMBLW1_46470.
* 2-Dehydro-3-deoxy-D-xylonate <=> 2,5-Dioxopentanoate. 2-Dehydro-3-deoxy-D-xylonate <=> 2,5-Dioxopentanoate + H2O (R09186, EC 4.2.1.141). Catalysed by 2-dehydro-3-deoxy-D-arabinonate dehydratase: GMBLW1_25960.
